7-cyano-7-deazaguanine biosynthesis in Arachidicoccus soli

Class: Purine metabolism. Proteins placed by automatic annotation (unreviewed entries).

Member: 6-carboxytetrahydropterin synthase (EC 4.1.2.50). Genes: D6B99_16830 (A0A386HTZ3), D6B99_16835 (A0A386HUI6)
  7,8-dihydroneopterin 3'-triphosphate + H2O = 6-carboxy-5,6,7,8-tetrahydropterin + triphosphate + acetaldehyde + 2 H(+) [RHEA:27966]
Member: 7-carboxy-7-deazaguanine synthase (EC 4.3.99.3). Genes: queE (D6B99_14735, A0A386HTK5)
  6-carboxy-5,6,7,8-tetrahydropterin + H(+) = 7-carboxy-7-carbaguanine + NH4(+) [RHEA:27974]
